D-alanine biosynthesis in Streptomyces noursei

Class: Amino-acid biosynthesis. Proteins placed by automatic annotation (unreviewed entries).

Sub-pathway: D-alanine from L-alanine
Step 1 of 1: alanine racemase (EC 5.1.1.1). Genes: AOB60_37410 (A0A2N8P4A7)
  L-alanine = D-alanine [RHEA:20249]
